Gluconeogenesis in Anaplasma ovis str. Haibei

Class: Carbohydrate biosynthesis. Proteins placed by automatic annotation (unreviewed entries).

Member: triose-phosphate isomerase (EC 5.3.1.1). Genes: tpiA (AOV_01940, A0A2Z2L7X7)
  D-glyceraldehyde 3-phosphate = dihydroxyacetone phosphate [RHEA:18585]
